Organism: Dyella marensis. Proteins placed by automatic annotation (unreviewed entries).

Sub-pathway: L-alanine and anthranilate from L-kynurenine
Step 1 of 1: kynureninase (EC 3.7.1.3). Genes: kynU (SAMN02799615_01708, A0A1I2DJG5)
  L-kynurenine + H2O = anthranilate + L-alanine + H(+) [RHEA:16813]
  3-hydroxy-L-kynurenine + H2O = 3-hydroxyanthranilate + L-alanine + H(+) [RHEA:25143]

Pathway: L-kynurenine degradation (amino-acid degradation) in Dyella marensis.
